Organism: Zea mays HP301
Source: MaizeGDB_E2P2_HP301 E2P2 pathway table (computationally predicted pathway/genome database)
The source copy stores no step order; order and directions below are inferred from shared metabolites.

Reaction steps:
1. H+ + pyruvate + D-glyceraldehyde 3-phosphate => 1-deoxy-D-xylulose 5-phosphate + CO2 (EC 2.2.1.7)
   enzyme: 1-deoxy-D-xylulose-5-phosphate synthase, encoded by Zm00027ab293090, Zm00027ab307190, Zm00027ab382000
2. 1-deoxy-D-xylulose 5-phosphate + NADPH + H+ => 2-C-methyl-D-erythritol 4-phosphate + NADP+ (EC 1.1.1.267)
   enzyme: 1-deoxy-D-xylulose-5-phosphate reductoisomerase, encoded by Zm00027ab127890, Zm00027ab170130, Zm00027ab307190, Zm00027ab339310, Zm00027ab339320
3. H+ + 2-C-methyl-D-erythritol 4-phosphate + CTP => 4-(cytidine 5'-diphospho)-2-C-methyl-D-erythritol + diphosphate (EC 2.7.7.60)
   enzyme: 2-C-methyl-D-erythritol 4-phosphate cytidylyltransferase, encoded by Zm00027ab147070, Zm00027ab370950
4. 4-(cytidine 5'-diphospho)-2-C-methyl-D-erythritol + ATP => H+ + 2-phospho-4-(cytidine 5'-diphospho)-2-C-methyl-D-erythritol + ADP (EC 2.7.1.148)
   enzyme: 4-(cytidine 5'-diphospho)-2-C-methyl-D-erythritol kinase, encoded by Zm00027ab152500
5. 2-phospho-4-(cytidine 5'-diphospho)-2-C-methyl-D-erythritol => 2-C-methyl-D-erythritol-2,4-cyclodiphosphate + CMP (EC 4.6.1.12)
   enzyme: 2-C-methyl-D-erythritol 2,4-cyclodiphosphate synthase, encoded by Zm00027ab007140, Zm00027ab190040, Zm00027ab255320
6. (E)-4-hydroxy-3-methylbut-2-en-1-yl diphosphate + 2 reduced ferredoxin [iron-sulfur] cluster + 2 H+ => prenyl diphosphate + 2 oxidized ferredoxin [iron-sulfur] cluster + H2O (EC 1.17.7.4)
   enzyme: 4-hydroxy-3-methylbut-2-enyl diphosphate reductase, encoded by Zm00027ab056610
7. prenyl diphosphate <=> 3-methylbut-3-en-1-yl diphosphate (EC 5.3.3.2)
   enzyme: isopentenyl-diphosphate Delta-isomerase, encoded by Zm00027ab195520, Zm00027ab293320, Zm00027ab328440, Zm00027ab354160

Genes (18): Zm00027ab293090, Zm00027ab307190, Zm00027ab382000, Zm00027ab127890, Zm00027ab170130, Zm00027ab339310, Zm00027ab339320, Zm00027ab147070, Zm00027ab370950, Zm00027ab152500, Zm00027ab007140, Zm00027ab190040, Zm00027ab255320, Zm00027ab056610, Zm00027ab195520, Zm00027ab293320, Zm00027ab328440, Zm00027ab354160

This is the pathway methylerythritol phosphate pathway I

Identifier: NONMEVIPP-PWY
Synonyms: nonmevalonate isopentenyl diphosphate biosynthesis; methylerythritol phosphate degradation; MEP degradation; deoxyxylulose phosphate pathway; DOXP pathway; Rohmer pathway; isopentenyl diphosphate biosynthesis -- mevalonate-independent; nonmevalonate isoprenoid pathway; MEP pathway
Pathway class: Methylerythritol Phosphate Pathways
Linked pathways: 3-methylbut-3-en-1-yl diphosphate -> geranyl diphosphate biosynthesis -> Polyprenyl Biosynthesis; prenyl diphosphate -> geranyl diphosphate biosynthesis; D-glyceraldehyde 3-phosphate -> Glycolysis; pyruvate -> Glycolysis
Evidence in the reference record: experimental

Summary (from the reference record of this pathway):
General Information: The biosynthesis of isopentenyl diphosphate (IPP) occurs via two distinct routes: the mevalonate pathway I (MVA pathway) and the methylerythritol phosphate pathway I (MEP pathway, this pathway). In the former, IPP is synthesized from the condensation of three acetyl-CoA molecules; in contrast, in the MEP pathway IPP is synthesized via the condensation of pyruvate and D-glyceraldehyde 3-phosphate. For many years, the MVA pathway was considered to be the sole source of IPP in all living organisms, however, several inconsistencies led to the discovery of the MEP pathway in bacteria and plants. In plants the MVA pathway is located in the cytosol whilst the MEP pathway is found in plastids. In addition to the plastids of plants, the MEP pathway is present in many bacteria. However, it is not present in mammals.
